A KEGG organism pathway
Organism: Paraconexibacter antarcticus (Prokaryotes > Bacteria > Actinomycetota > Paraconexibacter)
Projected from a reference pathway through KEGG orthologs, so not all of it need apply to this organism.

Reaction sequence 1:
1) UMP <=> UDP. ATP + UMP <=> ADP + UDP (R00158, EC 2.7.4.22). Catalysed by uridylate kinase: pyrH (NBH00_16160).
2) UDP <=> UTP. ATP + UDP <=> ADP + UTP (R00156, EC 2.7.4.6). Catalysed by nucleoside-diphosphate kinase: ndk (NBH00_13470).
3) UTP => CTP. ATP + UTP + Ammonia <=> ADP + Orthophosphate + CTP (R00571, EC 6.3.4.2). Catalysed by CTP synthase: NBH00_14550. Alternatively: ATP + UTP + L-Glutamine + H2O <=> ADP + Orthophosphate + CTP + L-Glutamate (R00573, EC 6.3.4.2). Catalysed by CTP synthase: NBH00_14550.
4) CTP <=> CDP. ATP + CDP <=> ADP + CTP (R00570, EC 2.7.4.6). Catalysed by nucleoside-diphosphate kinase: ndk.

Reaction sequence 2:
1) ADP => dADP. dADP + Thioredoxin disulfide + H2O <=> Thioredoxin + ADP (R02017, EC 1.17.4.1). Catalysed by ribonucleoside-diphosphate reductase alpha chain: NBH00_02695; ribonucleoside-diphosphate reductase beta chain: NBH00_20225.
2) dADP => dATP. ATP + dADP <=> ADP + dATP (R01137, EC 2.7.4.6). Catalysed by nucleoside-diphosphate kinase: ndk.
3) New starting compound: GDP => dGDP. dGDP + Thioredoxin disulfide + H2O <=> GDP + Thioredoxin (R02019, EC 1.17.4.1). Catalysed by ribonucleoside-diphosphate reductase alpha chain: NBH00_02695; ribonucleoside-diphosphate reductase beta chain: NBH00_20225.
4) dGDP => dGTP. ATP + dGDP <=> ADP + dGTP (R01857, EC 2.7.4.6). Catalysed by nucleoside-diphosphate kinase: ndk.
5) New starting compound: CDP => dCDP. dCDP + Thioredoxin disulfide + H2O <=> Thioredoxin + CDP (R02024, EC 1.17.4.1). Catalysed by ribonucleoside-diphosphate reductase alpha chain: NBH00_02695; ribonucleoside-diphosphate reductase beta chain: NBH00_20225.
6) dCDP <=> dCTP. ATP + dCDP <=> ADP + dCTP (R02326, EC 2.7.4.6). Catalysed by nucleoside-diphosphate kinase: ndk.
7) New starting compound: UDP => dUDP. dUDP + Thioredoxin disulfide + H2O <=> Thioredoxin + UDP (R02018, EC 1.17.4.1). Catalysed by ribonucleoside-diphosphate reductase alpha chain: NBH00_02695; ribonucleoside-diphosphate reductase beta chain: NBH00_20225.
8) dUDP <=> dUTP. ATP + dUDP <=> ADP + dUTP (R02331, EC 2.7.4.6). Catalysed by nucleoside-diphosphate kinase: ndk.

Reaction sequence 3:
1) L-Glutamine => Carbamoyl phosphate. 2 ATP + L-Glutamine + HCO3- + H2O <=> 2 ADP + Orthophosphate + L-Glutamate + Carbamoyl phosphate (R00575, EC 6.3.5.5). Catalysed by carbamoyl-phosphate synthase large subunit: carB (NBH00_15390), NBH00_00675; carbamoyl-phosphate synthase small subunit: carA (NBH00_15385).
2) Carbamoyl phosphate => N-Carbamoyl-L-aspartate. Carbamoyl phosphate + L-Aspartate <=> Orthophosphate + N-Carbamoyl-L-aspartate (R01397, EC 2.1.3.2). Catalysed by aspartate carbamoyltransferase catalytic subunit: NBH00_15375.
3) N-Carbamoyl-L-aspartate <=> (S)-Dihydroorotate. (S)-Dihydroorotate + H2O <=> N-Carbamoyl-L-aspartate (R01993, EC 3.5.2.3). Catalysed by dihydroorotase: NBH00_15380.
4) (S)-Dihydroorotate <=> Orotate. (S)-Dihydroorotate + NAD+ <=> Orotate + H+ + NADH (R01869, EC 1.3.1.14). Catalysed by dihydroorotate dehydrogenase electron transfer subunit: NBH00_15395; dihydroorotate dehydrogenase (NAD+) catalytic subunit: NBH00_15400.
5) Orotate + 5-Phospho-alpha-D-ribose 1-diphosphate <=> Orotidine 5'-phosphate. Orotidine 5'-phosphate + Diphosphate <=> Orotate + 5-Phospho-alpha-D-ribose 1-diphosphate (R01870, EC 2.4.2.10). Catalysed by orotate phosphoribosyltransferase: pyrE (NBH00_24780).
6) Orotidine 5'-phosphate => UMP. Orotidine 5'-phosphate <=> UMP + CO2 (R00965, EC 4.1.1.23). Catalysed by orotidine-5'-phosphate decarboxylase: pyrF (NBH00_12390).

Reaction sequence 4 (genes listed for only part of it):
1) UDP => dUDP. Reaction R02018 (NBH00_02695, NBH00_20225), as in step 7 of reaction sequence 2.
2) dUDP <=> dUTP. Reaction R02331 (ndk), as in step 8 of reaction sequence 2.
3) dUTP => dUMP. dUTP + H2O <=> dUMP + Diphosphate (R02100, EC 3.6.1.23). Catalysed by dUTP diphosphatase: dut (NBH00_15735).
4) dUMP => dTMP. Reaction R02101 or R06613. No gene is listed for this step.
5) dTMP => dTDP. ATP + dTMP <=> ADP + dTDP (R02094, EC 2.7.4.9). Catalysed by dTMP kinase: tmk (NBH00_02720).
6) dTDP <=> dTTP. ATP + dTDP <=> ADP + dTTP (R02093, EC 2.7.4.6). Catalysed by nucleoside-diphosphate kinase: ndk.

Further reactions:
* Uracil => UMP. UMP + Diphosphate <=> Uracil + 5-Phospho-alpha-D-ribose 1-diphosphate (R00966, EC 2.4.2.9). Catalysed by uracil phosphoribosyltransferase: upp (NBH00_06205); pyrimidine operon attenuation protein / uracil phosphoribosyltransferase: pyrR (NBH00_15370).
* dUMP => dUDP. ATP + dUMP <=> ADP + dUDP (R02098, EC 2.7.4.9). Catalysed by dTMP kinase: tmk.
* Deoxyuridine <=> Uracil. Deoxyuridine + Orthophosphate <=> Uracil + 2-Deoxy-D-ribose 1-phosphate (R02484, EC 2.4.2.4). Catalysed by thymidine phosphorylase: NBH00_06225.
* Thymidine <=> Thymine + 2-Deoxy-D-ribose 1-phosphate. Thymidine + Orthophosphate <=> Thymine + 2-Deoxy-D-ribose 1-phosphate (R01570, EC 2.4.2.4). Catalysed by thymidine phosphorylase: NBH00_06225.
* dTTP => dTMP. dTTP + H2O <=> dTMP + Diphosphate (R11323, EC 3.6.1.9, 3.6.1.-). Catalysed by nucleoside triphosphate diphosphatase: NBH00_18965; nucleoside triphosphate pyrophosphatase: NBH00_13475.
* UTP => UMP. UTP + H2O <=> UMP + Diphosphate (R00662, EC 3.6.1.9, 3.6.1.-). Catalysed by nucleoside triphosphate diphosphatase: NBH00_18965; nucleoside triphosphate pyrophosphatase: NBH00_13475.
* CTP => CMP. CTP + H2O <=> CMP + Diphosphate (R00515, EC 3.6.1.9, 3.6.1.-). Catalysed by nucleoside triphosphate diphosphatase: NBH00_18965; nucleoside triphosphate pyrophosphatase: NBH00_13475.
* CMP <=> CDP. ATP + CMP <=> ADP + CDP (R00512, EC 2.7.4.25). Catalysed by CMP/dCMP kinase: cmk (NBH00_17455), NBH00_18445.
* dCMP <=> dCDP. ATP + dCMP <=> ADP + dCDP (R01665, EC 2.7.4.25). Catalysed by CMP/dCMP kinase: cmk, NBH00_18445.
* 2'-Deoxy-5-hydroxymethylcytidine-5'-diphosphate => 2'-Deoxy-5-hydroxymethylcytidine-5'-triphosphate. 2'-Deoxy-5-hydroxymethylcytidine-5'-diphosphate + ATP <=> 2'-Deoxy-5-hydroxymethylcytidine-5'-triphosphate + ADP (R00139, EC 2.7.4.6). Catalysed by nucleoside-diphosphate kinase: ndk.
* dCTP => dUTP. dCTP + H2O <=> dUTP + Ammonia (R02325, EC 3.5.4.13). Catalysed by dCTP deaminase: dcd (NBH00_22990).
* 2',3'-Cyclic UMP => 3'-UMP. 2',3'-Cyclic UMP + H2O <=> 3'-UMP (R03538, EC 3.1.4.16). Catalysed by 2',3'-cyclic-nucleotide 2'-phosphodiesterase: NBH00_25050.
* 2',3'-Cyclic CMP => 3'-CMP. 2',3'-Cyclic CMP + H2O <=> 3'-CMP (R03929, EC 3.1.4.16). Catalysed by 2',3'-cyclic-nucleotide 2'-phosphodiesterase: NBH00_25050.

This pathway is Pyrimidine metabolism - Paraconexibacter antarcticus.
KEGG pathway parn00240
Class: Metabolism > Nucleotide metabolism

Modules complete in this genome:
* Pyrimidine ribonucleotide biosynthesis, UMP => UDP/UTP,CDP/CTP (M00052)
* Deoxyribonucleotide biosynthesis, ADP/GDP/CDP/UDP => dATP/dGTP/dCTP/dUTP (M00053)
